S-adenosyl-L-methionine biosynthesis in Corynebacterium genitalium ATCC 33030

Class: Amino-acid biosynthesis. Proteins placed by automatic annotation (unreviewed entries).

Sub-pathway: S-adenosyl-L-methionine from L-methionine
Step 1 of 1: methionine adenosyltransferase (EC 2.5.1.6). Genes: metK (HMPREF0291_11540, D7WCK2)
  L-methionine + ATP + H2O = S-adenosyl-L-methionine + phosphate + diphosphate [RHEA:21080]
